Organism: Rattus norvegicus (translated from human by orthology)
Evidence: text mining, prediction, high-throughput screens or automatic expansion of pathway diagrams; not curated as such by hand

Text-mined or predicted regulation:
1. Transcription factors without a cited paper, each regulates transcription of [this gene product]: A0A8I5ZMQ8, Egr1, Fos, Foxa1, Gata3, Tfap2c [PAZAR, DoRothEA confidence D]; Prdm14 [ReMap, DoRothEA confidence D]

Target: Fxyd4
Identifier: Q63113
Protein name: FXYD domain-containing ion transport regulator 4